TGF-beta signaling pathway - Mus pahari (shrew mouse)
KEGG pathway mpah04350
Organism: Mus pahari (shrew mouse) (Eukaryotes > Animals > Mammals > Rodents)
Projected from a reference pathway through KEGG orthologs, so not all of it need apply to this organism.
Class: Environmental Information Processing > Signal transduction

The transforming growth factor-beta (TGF-beta) family members, which include TGF-betas, activins and bone morphogenetic proteins (BMPs), are structurally related secreted cytokines found in species ranging from worms and insects to mammals. A wide spectrum of cellular functions such as proliferation, apoptosis, differentiation and migration are regulated by TGF-beta family members. TGF-beta family member binds to the Type II receptor and recruits Type I, whereby Type II receptor phosphorylates and activates Type I. The Type I receptor, in turn, phosphorylates receptor-activated Smads ( R-Smads: Smad1, Smad2, Smad3, Smad5, and Smad8). Once phosphorylated, R-Smads associate with the co-mediator Smad, Smad4, and the heteromeric complex then translocates into the nucleus. In the nucleus, Smad complexes activate specific genes through cooperative interactions with other DNA-binding and coactivator (or co-repressor) proteins.

Interactions and regulation (reference wiring, genes placed by orthology)
Grem1/Grem2 inhibits Bmp2 group (Bmp2, Bmp4, Bmp5, Bmp6, Bmp7, Bmp8a, Gdf5, Gdf6, Gdf7, Amh).
110323104 [NBL1] inhibits Bmp2 group.
Chrd inhibits Bmp2 group.
Nog inhibits Bmp2 group.
Thbs1 inhibits Ltbp1.
Ltbp1 inhibits Tgfb1/Tgfb2/Tgfb3.
Dcn inhibits Tgfb1/Tgfb2/Tgfb3.
Fmod inhibits Tgfb1/Tgfb2/Tgfb3.
Fst inhibits Inhba/Inhbb/Inhbc.
Inhba/Inhbb/Inhbc inhibits Tgfb1/Tgfb2/Tgfb3.
110322419 [LEFTY]/110322579 [LEFTY] inhibits Tgfb1/Tgfb2/Tgfb3.

Genes
Chrd (110329554): chordin isoform X1 [K04657]
Nog (110331992): noggin [K04658]
110323104: neuroblastoma suppressor of tumorigenicity 1 isoform X1 [K19558]
Grem1 (110319000): gremlin-1 isoform X1 [K23318]
Grem2 (110322501): gremlin-2 [K23318]
Thbs1 (110319023): thrombospondin-1 isoform X1 [K16857]
Dcn (110326543): decorin [K04660]
Fmod (110321721): fibromodulin [K08121]
110322419: left-right determination factor 1 isoform X1 [K04668]
110322579: left-right determination factor 2 [K04668]
Fst (110328968): follistatin isoform X1 [K04661]
Bmp2 (110318284): bone morphogenetic protein 2 [K21283]
Bmp4 (110325391): bone morphogenetic protein 4 [K04662]
Bmp6 (110333720): bone morphogenetic protein 6 isoform X1 [K16620]
Inhbb (110322117): inhibin beta [K22687]
Bmp5 (110327432): bone morphogenetic protein 5 isoform X1 [K04663]
Bmp7 (110318109): bone morphogenetic protein 7 isoform X1 [K16621]
Bmp8a (110323468): bone morphogenetic protein 8A isoform X1 [K16622]
Gdf5 (110318839): growth/differentiation factor 5 [K04664]
Gdf6 (110338911): growth/differentiation factor 6 [K20012]
Gdf7 (110324858): growth/differentiation factor 7 isoform X1 [K20013]
Amh (110327048): muellerian-inhibiting factor [K04665]
Thsd4 (110327555): thrombospondin type-1 domain-containing protein 4 isoform X1 [K23377]
Fbn1 (110318400): fibrillin-1 [K06825]
Ltbp1 (110335890): latent-transforming growth factor beta-binding protein 1 isoform X1 [K19559]
Tgfb1 (110336543): transforming growth factor beta-1 isoform X1 [K13375]
Tgfb2 (110321649): transforming growth factor beta-2 isoform X1 [K13376]
Tgfb3 (110324521): transforming growth factor beta-3 [K13377]
Inhba (110333849): inhibin beta [K04667]
Inhbc (110327044): inhibin beta [K22688]

Compounds on the reference map, across all species
Fe3+

Related pathways
MAPK signaling pathway; Cell cycle; Ubiquitin mediated proteolysis; Apoptosis
